A KEGG organism pathway
Organism: Candidatus Borrelia mahuryensis (Prokaryotes > Bacteria > Spirochaetota > Borrelia)
Genes are placed on KEGG's reference pathway by orthology. The organism may not use every step.
Only part of this genome's gene assignments is listed here.

[Genes]
  alr (F0310_00745): alanine racemase [K01775; EC 5.1.1.1]
  murF (F0310_01500): UDP-N-acetylmuramoyl-tripeptide--D-alanyl-D-alanine ligase [K01929; EC 6.3.2.10]
  murG (F0310_03815): UDP-N-acetylglucosamine--N-acetylmuramyl-(pentapeptide) pyrophosphoryl-undecaprenol N-acetylglucosamine transferase [K02563; EC 2.4.1.227]
  F0310_02880: D-alanyl-D-alanine carboxypeptidase family protein [K07260; EC 3.4.17.14]

The pathway described above: Vancomycin resistance - Candidatus Borrelia mahuryensis
KEGG pathway borr01502
Class: Human Diseases > Drug resistance: antimicrobial
